RNA processing > messenger ribonucleoparticle (mRNP) export > TREX/THO mRNP trafficking complex > THO subcomplex > component THOC7
Lolium perenne, MapMan bin assignment (PLAZA 5.0)

Identifier: 16.10.1.1.6
Parent bin: RNA processing > messenger ribonucleoparticle (mRNP) export > TREX/THO mRNP trafficking complex > THO subcomplex

Genes assigned to this bin (1):
- V3.Lp_chr7_0.1G8172
